Tetrahydrofolate interconversion in Pseudaminobacter soli (ex Li et al. 2025)

Class: One-carbon metabolism. Proteins placed by automatic annotation (unreviewed entries).

Member: glycine hydroxymethyltransferase (EC 2.1.2.1); D-alanine 2-hydroxymethyltransferase (EC 2.1.2.7). Genes: glyA (C7I85_18010, A0A2P7S8R1), glyA (C7I85_01900, A0A2P7SN80)
  (6R)-5,10-methylene-5,6,7,8-tetrahydrofolate + glycine + H2O = (6S)-5,6,7,8-tetrahydrofolate + L-serine [RHEA:15481]
  (6R)-5,10-methylene-5,6,7,8-tetrahydrofolate + D-alanine + H2O = 2-methylserine + (6S)-5,6,7,8-tetrahydrofolate [RHEA:10064]
Member: methylenetetrahydrofolate reductase (NADH) (EC 1.5.1.54); methylenetetrahydrofolate reductase [NAD(P)H] (EC 1.5.1.20). Genes: metF (C7I85_00485, A0A2P7SMF8), C7I85_01545 (A0A2P7SN21)
  (6S)-5-methyl-5,6,7,8-tetrahydrofolate + NAD(+) = (6R)-5,10-methylene-5,6,7,8-tetrahydrofolate + NADH + H(+) [RHEA:19821]
Member: formate--tetrahydrofolate ligase (EC 6.3.4.3). Genes: C7I85_30185 (A0A2P7RHY0)
  (6S)-5,6,7,8-tetrahydrofolate + formate + ATP = (6R)-10-formyltetrahydrofolate + ADP + phosphate [RHEA:20221]
Member: methylenetetrahydrofolate dehydrogenase (NADP(+)) (EC 1.5.1.5); methenyltetrahydrofolate cyclohydrolase (EC 3.5.4.9). Genes: folD (C7I85_11250, A0A2P7SGI9)
  (6R)-5,10-methylene-5,6,7,8-tetrahydrofolate + NADP(+) = (6R)-5,10-methenyltetrahydrofolate + NADPH [RHEA:22812]
  (6R)-5,10-methenyltetrahydrofolate + H2O = (6R)-10-formyltetrahydrofolate + H(+) [RHEA:23700]
Member: methenyltetrahydrofolate cyclohydrolase (EC 3.5.4.9); methylenetetrahydrofolate dehydrogenase (NADP(+)) (EC 1.5.1.5). Genes: folD (C7I85_10975, A0A2P7SGG1)
  (6R)-5,10-methenyltetrahydrofolate + H2O = (6R)-10-formyltetrahydrofolate + H(+) [RHEA:23700]
  (6R)-5,10-methylene-5,6,7,8-tetrahydrofolate + NADP(+) = (6R)-5,10-methenyltetrahydrofolate + NADPH [RHEA:22812]
Other members. Genes: C7I85_30400 (A0A2P7REU9), C7I85_19795 (A0A2P7S6L3)
